EMBL GEMs Roseivivax roseus DSM 23042: Membrane Metabolism
Organism: Roseivivax roseus DSM 23042
10 reactions and 1 gene.
The model file names no subsystems; reactions are grouped by the subsystem or pathway that their identifiers have in BiGG, VMH, KEGG or MetaCyc, so a group may be only a fragment of its pathway.

- 3 H+ + (S)-Methylmalonyl-CoA + 2 NADPH + Arachidic acid → CO2 + CoA + H2O + 2 NADP+ + Methyl behenic acid in the cytosol. FASm220, encoded by WP_092696325.1.
- 3 H+ + (S)-Methylmalonyl-CoA + 2 NADPH + Methyl behenic acid → CO2 + CoA + H2O + 2 NADP+ + Dimethyl lignoceric acid in the cytosol. FASm240, encoded by WP_092696325.1.
- 3 H+ + (S)-Methylmalonyl-CoA + 2 NADPH + Dimethyl lignoceric acid → CO2 + CoA + H2O + 2 NADP+ + Tri-methyl hexacosanoate in the cytosol. FASm260, encoded by WP_092696325.1.
- 3 H+ + (S)-Methylmalonyl-CoA + 2 NADPH + Tri-methyl hexacosanoate → CO2 + CoA + H2O + 2 NADP+ + Tetra-methyl octacosanoate in the cytosol. FASm280, encoded by WP_092696325.1.
- 2 H+ + 2 Tetra-methyl octacosanoate + Phthiocerol A → 2 H2O + Phthiocerol dimycocerosate A (Mtb) in the cytosol. PDIMAS, no gene assigned.
- Acyl carrier protein + Arachidyl coenzyme A ⇌ CoA + Eicosanoyl-ACP (n-C20:0) in the cytosol. ARACHTA, no gene assigned.
- 14 H+ + 2 Malonyl-CoA + 2 (S)-Methylmalonyl-CoA + 10 NADPH + Eicosanoyl-ACP (n-C20:0) → 2 CO2 + 4 CoA + 5 H2O + 10 NADP+ + Phthiocerol precursor bound ACP in the cytosol. PREPTHS, no gene assigned.
- H2O + Phthiocerol precursor bound ACP → Acyl carrier protein + H+ + Phthiocerol precursor in the cytosol. PREPHACPH, no gene assigned.
- H+ + Phthiocerol precursor → CO2 + Phthiodolone in the cytosol. PHTHDLS, no gene assigned.
- S-Adenosyl-L-methionine + NADPH + Phthiodolone → S-Adenosyl-L-homocysteine + NADP+ + Phthiocerol A in the cytosol. PHTHS, no gene assigned.